# Secondary metabolism > terpenoids > isoprenyl diphosphate biosynthesis > isoprenyl diphosphate synthase (IDS)

Organism: Cenchrus purpureus
Source: MapMan bin assignment (PLAZA 5.0)

Genes assigned to this bin (5):
GWHGAORA023317, GWHGAORA006483, GWHGAORA023318, GWHGAORA049335, GWHGAORA024759

Identifier: 9.1.3.3
Parent bin: Secondary metabolism > terpenoids > isoprenyl diphosphate biosynthesis
